Organism: Ananas comosus
Source: MapMan bin assignment (PLAZA 5.0)

Genes assigned to this bin (1):
- LOC109718220 (peroxisome biogenesis protein 7)

MapMan bin: Protein translocation > peroxisome > importomer translocation system > cargo-receptor system > component Pex7
Identifier: 23.4.1.1.2
Parent bin: Protein translocation > peroxisome > importomer translocation system > cargo-receptor system
